LPS lipid A biosynthesis in Butyricimonas faecihominis

Class: Bacterial outer membrane biogenesis. Proteins placed by automatic annotation (unreviewed entries).

Member: UDP-3-O-(3-hydroxymyristoyl)glucosamine N-acyltransferase (EC 2.3.1.191). Genes: lpxD (GGR14_002883, A0A7W6MZN6)
  a UDP-3-O-[(3R)-3-hydroxyacyl]-alpha-D-glucosamine + a (3R)-hydroxyacyl-[ACP] = a UDP-2-N,3-O-bis[(3R)-3-hydroxyacyl]-alpha-D-glucosamine + holo-[ACP] + H(+) [RHEA:53836]
